MapMan bin: Cell cycle organisation > DNA replication > initiation > auxiliary factor (CDC45)
Species: Utricularia gibba
Database: MapMan bin assignment (PLAZA 5.0)
Identifier: 13.2.2.1
Parent bin: Cell cycle organisation > DNA replication > initiation

Genes assigned to this bin (2):
- unitig_736.g22343
- unitig_899.g15017
